Organism: Dinghuibacter silviterrae. Proteins placed by automatic annotation (unreviewed entries).

Sub-pathway: L-serine from 3-phospho-D-glycerate
Step 1 of 3: phosphoglycerate dehydrogenase (EC 1.1.1.95); 2-oxoglutarate reductase (EC 1.1.1.399). Genes: EDB95_3354 (A0A4R8DVR4)
  (2R)-3-phosphoglycerate + NAD(+) = 3-phosphooxypyruvate + NADH + H(+) [RHEA:12641]
  (R)-2-hydroxyglutarate + NAD(+) = 2-oxoglutarate + NADH + H(+) [RHEA:49612]
Step 2 of 3: phosphoserine transaminase (EC 2.6.1.52). Genes: serC (EDB95_0912, A0A4R8DQ55)
  O-phospho-L-serine + 2-oxoglutarate = 3-phosphooxypyruvate + L-glutamate [RHEA:14329]
  4-(phosphooxy)-L-threonine + 2-oxoglutarate = (R)-3-hydroxy-2-oxo-4-phosphooxybutanoate + L-glutamate [RHEA:16573]

Pathway: L-serine biosynthesis (amino-acid biosynthesis) in Dinghuibacter silviterrae.
